Fatty acid biosynthesis in Trichodelitschia bisporula

Class: Lipid metabolism. Proteins placed by automatic annotation (unreviewed entries).

Member: very-long-chain (3R)-3-hydroxyacyl-CoA dehydratase (EC 4.2.1.134). Genes: EJ06DRAFT_533512 (A0A6G1HL36)
  a very-long-chain (3R)-3-hydroxyacyl-CoA = a very-long-chain (2E)-enoyl-CoA + H2O [RHEA:45812]
Member: very-long-chain 3-oxoacyl-CoA reductase (EC 1.1.1.330). Genes: EJ06DRAFT_546722 (A0A6G1I5N7)
  a very-long-chain (3R)-3-hydroxyacyl-CoA + NADP(+) = a very-long-chain 3-oxoacyl-CoA + NADPH + H(+) [RHEA:48680]
